Organism: Triticum dicoccoides
Source: MapMan bin assignment (PLAZA 5.0)

Genes assigned to this bin (2):
- LOC119364667 (anaphase-promoting complex subunit 2-like)
- TRIDC2AG049730

MapMan bin: Cell cycle organisation > mitosis and meiosis > metaphase to anaphase transition > Anaphase-Promoting Complex/Cyclosome (APC/C)-dependent ubiquitination > APC/C E3 ubiquitin protein ligase complex > catalytic core subcomplex > scaffold component APC2
Identifier: 13.3.3.1.1.3.1
Parent bin: Cell cycle organisation > mitosis and meiosis > metaphase to anaphase transition > Anaphase-Promoting Complex/Cyclosome (APC/C)-dependent ubiquitination > APC/C E3 ubiquitin protein ligase complex > catalytic core subcomplex
